Organism: Modestobacter marinus BC501, genome GCF_000306785.1 (Actinomycetota); 20 of 21 orthologous groups of one pathway present.

- RpsA, Ribosomal protein S1 (COG0539): MODMU_RS16115 (WP_014741376.1, 489 aa)
- RpsB, Ribosomal protein S2 (COG0052): MODMU_RS20770 (WP_014742350.1, 318 aa)
- RpsC, Ribosomal protein S3 (COG0092): MODMU_RS23270 (WP_014742852.1, 304 aa)
- RpsD, Ribosomal protein S4 or related protein (COG0522): MODMU_RS12375 (WP_014740598.1, 201 aa), MODMU_RS23165 (WP_014742832.1, 208 aa)
- RpsE, Ribosomal protein S5 (COG0098): MODMU_RS23215 (WP_014742841.1, 212 aa)
- RpsF, Ribosomal protein S6 (COG0360): MODMU_RS26380 (WP_014743491.1, 95 aa)
- RpsG, Ribosomal protein S7 (COG0049): MODMU_RS23320 (WP_026844857.1, 156 aa)
- RpsH, Ribosomal protein S8 (COG0096): MODMU_RS23230 (WP_014742844.1, 136 aa)
- RpsI, Ribosomal protein S9 (COG0103): MODMU_RS23095 (WP_231851910.1, 125 aa)
- RpsJ, Ribosomal protein S10 (COG0051): MODMU_RS23305 (WP_014742859.1, 101 aa)
- RpsK, Ribosomal protein S11 (COG0100): MODMU_RS23170 (WP_026844840.1, 135 aa)
- RpsL, Ribosomal protein S12 (COG0048): MODMU_RS23325 (WP_012950487.1, 124 aa)
- RpsM, Ribosomal protein S13 (COG0099): MODMU_RS23175 (WP_026844841.1, 124 aa)
- RpsN, Ribosomal protein S14 (COG0199): MODMU_RS23235 (WP_014742845.1, 61 aa)
- RpsO, Ribosomal protein S15P/S13E (COG0184): MODMU_RS20585 (WP_014742314.1, 89 aa)
- RpsP, Ribosomal protein S16 (COG0228): MODMU_RS20860 (WP_014742368.1, 164 aa)
- RpsQ, Ribosomal protein S17 (COG0186): MODMU_RS23255 (WP_014742849.1, 99 aa)
- RpsR, Ribosomal protein S18 (COG0238): MODMU_RS26370 (WP_245160333.1, 73 aa)
- RpsS, Ribosomal protein S19 (COG0185): MODMU_RS23280 (WP_014742854.1, 93 aa)
- RpsT, Ribosomal protein S20 (COG0268): MODMU_RS08345 (WP_014739780.1, 86 aa)
Not found in this genome: RpsU (COG0828)

Pathway or system: Ribosome 30S subunit.
